Phosphatidylserine biosynthesis in Phaetusa simplex

Class: Phospholipid metabolism. Proteins placed by automatic annotation (unreviewed entries).

Member: L-serine-phosphatidylethanolamine phosphatidyltransferase (EC 2.7.8.29). Genes: Ptdss1 (PHASIM_R13318, A0A7L4B9L6)
  a 1,2-diacyl-sn-glycero-3-phosphoethanolamine + L-serine = a 1,2-diacyl-sn-glycero-3-phospho-L-serine + ethanolamine [RHEA:27606]
  1-hexadecanoyl-2-(9Z-octadecenoyl)-sn-glycero-3-phosphoethanolamine + L-serine = 1-hexadecanoyl-2-(9Z-octadecenoyl)-sn-glycero-3-phospho-L-serine + ethanolamine [RHEA:41484]
  1-(1Z-octadecenyl)-2-(9Z-octadecenoyl)-sn-glycero-3-phosphoethanolamine + L-serine = 1-(1Z-octadecenyl)-2-(9Z-octadecenoyl)-sn-glycero-3-phospho-L-serine + ethanolamine [RHEA:41600]
  1-octadecanoyl-2-(9Z-octadecenoyl)-sn-glycero-3-phosphoethanolamine + L-serine = 1-octadecanoyl-2-(9Z-octadecenoyl)-sn-glycero-3-phospho-L-serine + ethanolamine [RHEA:40795]
  1-octadecanoyl-2-(5Z,8Z,11Z,14Z)-eicosatetraenoyl-sn-glycero-3-phosphoethanolamine + L-serine = 1-octadecanoyl-2-(5Z,8Z,11Z,14Z)-eicosatetraenoyl-sn-glycero-3-phosphoserine + ethanolamine [RHEA:41500]
  1-(1Z-octadecenyl)-2-(4Z,7Z,10Z,13Z,16Z,19Z-docosahexaenoyl)-sn-glycero-3-phosphoethanolamine + L-serine = 1-(1Z-octadecenyl)-2-(4Z,7Z,10Z,13Z,16Z,19Z-docosahexaenoyl)-sn-glycero-3-phospho-L-serine + ethanolamine [RHEA:41496]
  1-octadecanoyl-2-(4Z,7Z,10Z,13Z,16Z,19Z-docosahexaenoyl)-sn-glycero-3-phosphoethanolamine + L-serine = 1-octadecanoyl-2-(4Z,7Z,10Z,13Z,16Z,19Z-docosahexaenoyl)-sn-glycero-3-phosphoserine + ethanolamine [RHEA:41492]
  1-(1Z-octadecenyl)-2-(5Z,8Z,11Z,14Z- eicosatetraenoyl)-sn-glycero-3-phosphoethanolamine + L-serine = 1-(1Z-octadecenyl)-2-(5Z,8Z,11Z,14Z-eicosatetraenoyl)-sn-glycero-3-phospho-L-serine + ethanolamine [RHEA:41604]
  1-hexadecanoyl-2-(4Z,7Z,10Z,13Z,16Z,19Z-docosahexaenoyl)-sn-glycero-3-phosphoethanolamine + L-serine = 1-hexadecanoyl-2-(4Z,7Z,10Z,13Z,16Z,19Z-docosahexaenoyl)-sn-glycero-3-phosphoserine + ethanolamine [RHEA:41488]
